A KEGG organism pathway
Organism: Herpailurus yagouaroundi (jaguarundi) (Eukaryotes > Animals > Mammals > Carnivora)
Derived from the reference map by orthology, which does not show that the pathway is active here.

Interactions and regulation (reference wiring, genes placed by orthology)
Key: -> activation, -| inhibition, => induced expression, =| repressed expression, --- binding, -+- dissociation, ..> indirect effect, -/- lost interaction, ... state change.
EGF -> EGFR; the complex of ERBB2 + EGFR; the complex of EGFR + ERBB3
the complex of ERBB2 + EGFR -> JAK1/JAK2; SRC; GAB1; PLCG1/PLCG2; SHC1 group (SHC1, SHC2, SHC3, SHC4)
SRC -> STAT3 (phosphorylation)
JAK1/JAK2 -> STAT3 (phosphorylation)
STAT3 --- STAT3
GAB1 -> PIK3CD group (PIK3CD, PIK3CB, PIK3CA, PIK3R2, PIK3R1, PIK3R3)
PIK3CD group -> Phosphatidylinositol-3,4,5-trisphosphate
Phosphatidylinositol-3,4,5-trisphosphate -> AKT2/AKT3/AKT1
AKT2/AKT3/AKT1 -> MTOR (phosphorylation)
AKT2/AKT3/AKT1 -| BAD; GSK3B; FOXO3 (phosphorylation)
FOXO3 => BCL2L11
MTOR -> RPS6KB2/RPS6KB1 (phosphorylation)
MTOR -| EIF4EBP1 (phosphorylation)
RPS6KB2/RPS6KB1 -> RPS6 group (RPS6, 121020758 [RP-S6e], 121024675 [RP-S6e], 121037864 [RP-S6e])
EIF4EBP1 -| EIF4E2 group (EIF4E2, EIF4E, EIF4E1B, 121018816 [EIF4E])
SHC1 group -> GRB2
GRB2 -> SOS2/SOS1
SOS2/SOS1 -> HRAS/KRAS/NRAS
HRAS/KRAS/NRAS -> BRAF/RAF1/ARAF
BRAF/RAF1/ARAF -> MAP2K1/MAP2K2 (phosphorylation)
MAP2K1/MAP2K2 -> MAPK3/MAPK1 (phosphorylation)
MAPK3/MAPK1 -| BCL2L11 (phosphorylation)
BCL2L11 -> BAX
BCL2L11 -| BCL2L1; BCL2
BCL2L1 -| BAX
BCL2 -| BAX
PLCG1/PLCG2 -> Diacylglycerol
Diacylglycerol -> PRKCA/PRKCB/PRKCG
PRKCA/PRKCB/PRKCG -> BRAF/RAF1/ARAF (indirect effect)
EGFR -> JAK1/JAK2; SRC; GAB1; PLCG1/PLCG2; SHC1 group
the complex of EGFR + ERBB3 -> JAK1/JAK2; SRC; GAB1; PLCG1/PLCG2; SHC1 group
TGFA -> EGFR; the complex of ERBB2 + EGFR; the complex of EGFR + ERBB3
Gefitinib (JP19/USAN/INN) -| EGFR (missing interaction)
Erlotinib (INN) -| EGFR (missing interaction)
NRG1/NRG2 -> the complex of EGFR + ERBB3; the complex of ERBB3 + ERBB2
the complex of ERBB3 + ERBB2 -> JAK1/JAK2; SRC; GAB1; PLCG1/PLCG2; SHC1 group
PTEN -| Phosphatidylinositol-3,4,5-trisphosphate (missing interaction)
HGF -> the complex of MET + ERBB3; MET
MET -> ERBB3 (phosphorylation)
MET -> JAK1/JAK2; SRC; GAB1; PLCG1/PLCG2; SHC1 group
the complex of MET + ERBB3 -> JAK1/JAK2; SRC; GAB1; PLCG1/PLCG2; SHC1 group
IGF1 -> IGF1R
IGF1R -> JAK1/JAK2; SRC; GAB1; PLCG1/PLCG2; SHC1 group
VEGFA -> KDR
KDR -> JAK1/JAK2; SRC; GAB1; PLCG1/PLCG2; SHC1 group
PDGFA group (PDGFA, PDGFB, PDGFD, PDGFC) -> PDGFRA/PDGFRB
PDGFRA/PDGFRB -> JAK1/JAK2; SRC; GAB1; PLCG1/PLCG2; SHC1 group
NF1 -| HRAS/KRAS/NRAS (missing interaction)
FGF2 -> FGFR2/FGFR3
FGFR2/FGFR3 -> JAK1/JAK2; SRC; GAB1; PLCG1/PLCG2; SHC1 group
GAS6 -> AXL
AXL -> JAK1/JAK2; SRC; GAB1; PLCG1/PLCG2; SHC1 group
IL6 -> IL6R
IL6R -> JAK1/JAK2; SRC; GAB1; PLCG1/PLCG2; SHC1 group

Genes
PIK3CD (121020585): phosphatidylinositol 4,5-bisphosphate 3-kinase catalytic subunit delta isoform isoform X1 [K00922; EC 2.7.1.153]
PIK3CB (121033733): phosphatidylinositol 4,5-bisphosphate 3-kinase catalytic subunit beta isoform [K00922; EC 2.7.1.153]
PIK3CA (121034018): phosphatidylinositol 4,5-bisphosphate 3-kinase catalytic subunit alpha isoform [K00922; EC 2.7.1.153]
PTEN (121016570): phosphatidylinositol 3,4,5-trisphosphate 3-phosphatase and dual-specificity protein phosphatase PTEN isoform X1 [K01110; EC 3.1.3.16, 3.1.3.48, 3.1.3.67]
PLCG1 (121012188): 1-phosphatidylinositol 4,5-bisphosphate phosphodiesterase gamma-1 isoform X1 [K01116; EC 3.1.4.11]
BAD (121023947): bcl2-associated agonist of cell death [K02158]
BAX (121018751): apoptosis regulator BAX isoform X1 [K02159]
BCL2 (121032687): apoptosis regulator Bcl-2 [K02161]
PIK3R2 (121011002): phosphatidylinositol 3-kinase regulatory subunit beta [K02649]
PIK3R1 (121014969): phosphatidylinositol 3-kinase regulatory subunit alpha isoform X1 [K02649]
PIK3R3 (121027050): phosphatidylinositol 3-kinase regulatory subunit gamma [K02649]
PRKCA (121015308): protein kinase C alpha type isoform X1 [K02677; EC 2.7.11.13]
HRAS (121022826): GTPase HRas isoform X1 [K02833]
121020758: small subunit ribosomal protein S6e [K02991]
121024675: small subunit ribosomal protein S6e [K02991]
RPS6 (121034508): 40S ribosomal protein S6 [K02991]
121037864: small subunit ribosomal protein S6e [K02991]
GSK3B (121036286): glycogen synthase kinase-3 beta isoform X1 [K03083; EC 2.7.11.26]
SOS2 (121031737): son of sevenless homolog 2 isoform X1 [K03099]
SOS1 (121044367): son of sevenless homolog 1 isoform X1 [K03099]
EIF4E2 (121014419): eukaryotic translation initiation factor 4E type 2 isoform X1 [K03259]
121018816: eukaryotic translation initiation factor 4E-like [K03259]
EIF4E (121032108): eukaryotic translation initiation factor 4E isoform X1 [K03259]
EIF4E1B (121041807): eukaryotic translation initiation factor 4E type 1B [K03259]
EGF (121031012): LOW QUALITY PROTEIN: pro-epidermal growth factor [K04357]
PDGFA (121017467): platelet-derived growth factor subunit A isoform X1 [K04359]
EGFR (121017018): epidermal growth factor receptor [K04361; EC 2.7.10.1]
PDGFRA (121035565): platelet-derived growth factor receptor alpha [K04363; EC 2.7.10.1]
GRB2 (121017912): growth factor receptor-bound protein 2 [K04364]
BRAF (121028241): serine/threonine-protein kinase B-raf isoform X1 [K04365; EC 2.7.11.1]
RAF1 (121041241): RAF proto-oncogene serine/threonine-protein kinase isoform X1 [K04366; EC 2.7.11.1]
MAP2K1 (121041863): dual specificity mitogen-activated protein kinase kinase 1 isoform X1 [K04368; EC 2.7.12.2]
MAP2K2 (121021465): dual specificity mitogen-activated protein kinase kinase 2 isoform X1 [K04369; EC 2.7.12.2]
MAPK3 (121022226): mitogen-activated protein kinase 3 [K04371; EC 2.7.11.24]
MAPK1 (121023018): mitogen-activated protein kinase 1 [K04371; EC 2.7.11.24]
JAK2 (121013707): tyrosine-protein kinase JAK2 isoform X1 [K04447; EC 2.7.10.2]
AKT2 (121011444): RAC-beta serine/threonine-protein kinase isoform X1 [K04456; EC 2.7.11.1]
AKT3 (121015111): RAC-gamma serine/threonine-protein kinase isoform X1 [K04456; EC 2.7.11.1]
AKT1 (121032358): RAC-alpha serine/threonine-protein kinase isoform X1 [K04456; EC 2.7.11.1]
BCL2L1 (121012341): bcl-2-like protein 1 [K04570]
RPS6KB2 (121023683): ribosomal protein S6 kinase beta-2 isoform X1 [K04688; EC 2.7.11.1]
RPS6KB1 (121044690): ribosomal protein S6 kinase beta-1 isoform X1 [K04688; EC 2.7.11.1]
STAT3 (121045024): signal transducer and activator of transcription 3 isoform X1 [K04692]
IL6R (121015466): interleukin-6 receptor subunit alpha [K05055]
ERBB2 (121044914): receptor tyrosine-protein kinase erbB-2 isoform X1 [K05083; EC 2.7.10.1]
ERBB3 (121040944): receptor tyrosine-protein kinase erbB-3 isoform X1 [K05084; EC 2.7.10.1]
IGF1R (121042474): insulin-like growth factor 1 receptor isoform X1 [K05087; EC 2.7.10.1]
PDGFRB (121045013): platelet-derived growth factor receptor beta isoform X1 [K05089; EC 2.7.10.1]
FGFR2 (121037313): fibroblast growth factor receptor 2 isoform X1 [K05093; EC 2.7.10.1]
FGFR3 (121039432): fibroblast growth factor receptor 3 isoform X1 [K05094; EC 2.7.10.1]
KDR (121035518): vascular endothelial growth factor receptor 2 isoform X1 [K05098; EC 2.7.10.1]
MET (121028446): hepatocyte growth factor receptor isoform X1 [K05099; EC 2.7.10.1]
AXL (121018478): AXL receptor tyrosine kinase [K05115; EC 2.7.10.1]
IL6 (121028638): interleukin-6 isoform X1 [K05405]
VEGFA (121029504): vascular endothelial growth factor A [K05448]
PDGFD (121020761): platelet-derived growth factor D isoform X1 [K05450]
PDGFC (121028117): platelet-derived growth factor C [K05450]
NRG1 (121039802): pro-neuregulin-1, membrane-bound isoform isoform X1 [K05455]
NRG2 (121010798): LOW QUALITY PROTEIN: pro-neuregulin-2, membrane-bound isoform [K05456]
IGF1 (121040524): insulin-like growth factor I isoform X1 [K05459]
HGF (121028796): hepatocyte growth factor isoform X1 [K05460]
GAS6 (121037669): growth arrest-specific 6 [K05464]
SRC (121012223): proto-oncogene tyrosine-protein kinase Src isoform X1 [K05704; EC 2.7.10.2]
PLCG2 (121009974): 1-phosphatidylinositol 4,5-bisphosphate phosphodiesterase gamma-2 [K05859; EC 3.1.4.11]
SHC1 (121015654): SHC-transforming protein 1 isoform X1 [K06279]
MTOR (121021042): serine/threonine-protein kinase mTOR isoform X1 [K07203; EC 2.7.11.1]
EIF4EBP1 (121019546): eukaryotic translation initiation factor 4E-binding protein 1 [K07205]
KRAS (121038809): GTPase KRas isoform X1 [K07827]
NRAS (121027738): GTPase NRas [K07828]
NF1 (121017046): neurofibromin [K08052]
TGFA (121019131): protransforming growth factor alpha [K08774]
ARAF (121026094): serine/threonine-protein kinase A-Raf [K08845; EC 2.7.11.1]
FOXO3 (121029870): forkhead box protein O3 [K09408]
GAB1 (121029177): GRB2-associated-binding protein 1 isoform X1 [K09593]
JAK1 (121027253): tyrosine-protein kinase JAK1 [K11217; EC 2.7.10.2]
BCL2L11 (121044434): bcl-2-like protein 11 isoform X1 [K16341]
PDGFB (121040328): platelet-derived growth factor subunit B isoform X1 [K17386]
SHC2 (121021890): SHC-transforming protein 2 [K17447]
SHC3 (121013551): SHC-transforming protein 3 [K17448]
SHC4 (121041673): SHC-transforming protein 4 [K17449]
FGF2 (121030066): fibroblast growth factor 2 isoform X1 [K18497]
PRKCB (121019369): protein kinase C beta type isoform X1 [K19662; EC 2.7.11.13]
PRKCG (121018827): protein kinase C gamma type isoform X1 [K19663; EC 2.7.11.13]

This pathway is EGFR tyrosine kinase inhibitor resistance - Herpailurus yagouaroundi (jaguarundi).
KEGG pathway pyu01521
Class: Human Diseases > Drug resistance: antineoplastic
